Cell wall organisation > hemicellulose > xyloglucan > biosynthesis > 1,2-alpha-fucosyltransferase *(FUT1/2/++)
Solanum tuberosum, MapMan bin assignment (Mercator4 v7, UniTato)

Identifier: 21.2.1.1.4
Parent bin: Cell wall organisation > hemicellulose > xyloglucan > biosynthesis

Genes assigned to this bin (3):
- Soltu.DM.03G029960
- Soltu.DM.06G018600
- Soltu.DM.07G015940
